Organism: Verticillium nonalfalfae. Proteins placed by automatic annotation (unreviewed entries).

Sub-pathway: betaine aldehyde from choline (monooxygenase route)
Step 1 of 1: choline monooxygenase (EC 1.14.15.7). Genes: D7B24_004378 (A0A3M9YFQ7)
  choline + 2 reduced [2Fe-2S]-[ferredoxin] + O2 + 2 H(+) = betaine aldehyde hydrate + 2 oxidized [2Fe-2S]-[ferredoxin] + H2O [RHEA:17769]

Pathway: betaine biosynthesis via choline pathway (amine and polyamine biosynthesis) in Verticillium nonalfalfae.
